Organism: Exiguobacterium chiriqhucha RW-2. Proteins placed by automatic annotation (unreviewed entries).

Member: ribonucleoside-diphosphate reductase (EC 1.17.4.1). Genes: M467_13410 (U1LZF9), M467_13420 (U1N6G2)
  a 2'-deoxyribonucleoside 5'-diphosphate + [thioredoxin]-disulfide + H2O = a ribonucleoside 5'-diphosphate + [thioredoxin]-dithiol [RHEA:23252]

Pathway: DNA replication (genetic information processing) in Exiguobacterium chiriqhucha RW-2.
